Protoporphyrin-IX biosynthesis in Erwinia psidii

Class: Porphyrin-containing compound metabolism. Proteins placed by automatic annotation (unreviewed entries).

Sub-pathway: 5-aminolevulinate from L-glutamyl-tRNA(Glu)
Step 1 of 2: glutamyl-tRNA reductase (EC 1.2.1.70). Genes: hemA (EB241_07720, A0A3N6V0J6)
  (S)-4-amino-5-oxopentanoate + tRNA(Glu) + NADP(+) = L-glutamyl-tRNA(Glu) + NADPH + H(+) [RHEA:12344]
Step 2 of 2: glutamate-1-semialdehyde 2,1-aminomutase (EC 5.4.3.8). Genes: hemL (EB241_09160, A0A3N6TT13)
  (S)-4-amino-5-oxopentanoate = 5-aminolevulinate [RHEA:14265]

Sub-pathway: coproporphyrinogen-III from 5-aminolevulinate
Step 1 of 4: porphobilinogen synthase (EC 4.2.1.24). Genes: EB241_05825 (A0A3N6SKD9)
  2 5-aminolevulinate = porphobilinogen + 2 H2O + H(+) [RHEA:24064]
Step 2 of 4: hydroxymethylbilane synthase (EC 2.5.1.61). Genes: hemC (EB241_18630, A0A3N6S6T9)
  4 porphobilinogen + H2O = hydroxymethylbilane + 4 NH4(+) [RHEA:13185]
Step 3 of 4: uroporphyrinogen-III synthase (EC 4.2.1.75). Genes: EB241_18625 (A0A3N6ULG8)
  hydroxymethylbilane = uroporphyrinogen III + H2O [RHEA:18965]
Step 4 of 4: uroporphyrinogen decarboxylase (EC 4.1.1.37). Genes: hemE (EB241_07605, A0A3N6TUV0)
  uroporphyrinogen III + 4 H(+) = coproporphyrinogen III + 4 CO2 [RHEA:19865]

Sub-pathway: protoporphyrinogen-IX from coproporphyrinogen-III (AdoMet route)
Step 1 of 1: coproporphyrinogen dehydrogenase (EC 1.3.98.3). Genes: hemN (EB241_20550, A0A3N6S8J9)
  coproporphyrinogen III + 2 S-adenosyl-L-methionine = protoporphyrinogen IX + 2 5'-deoxyadenosine + 2 L-methionine + 2 CO2 [RHEA:15425]

Sub-pathway: protoporphyrinogen-IX from coproporphyrinogen-III (O2 route)
Step 1 of 1: coproporphyrinogen oxidase (EC 1.3.3.3). Genes: hemF (EB241_01780, A0A3N6SMF0)
  coproporphyrinogen III + O2 + 2 H(+) = protoporphyrinogen IX + 2 CO2 + 2 H2O [RHEA:18257]

Sub-pathway: protoporphyrin-IX from protoporphyrinogen-IX
Step 1 of 1: protoporphyrinogen IX dehydrogenase (quinone) (EC 1.3.5.3). Genes: hemG (EB241_18865, A0A3N6UVD7)
  protoporphyrinogen IX + 3 a ubiquinone = protoporphyrin IX + 3 a ubiquinol [RHEA:63936]
  protoporphyrinogen IX + 3 a menaquinone = protoporphyrin IX + 3 a menaquinol [RHEA:27409]
  protoporphyrinogen IX + 3 a quinone = protoporphyrin IX + 3 a quinol [RHEA:65032]
